Organism: Zygosaccharomyces rouxii. Proteins placed by automatic annotation (unreviewed entries).

Member: succinate-semialdehyde dehydrogenase (NAD(+)) (EC 1.2.1.24); succinate-semialdehyde dehydrogenase [NAD(P)(+)] (EC 1.2.1.16); succinate-semialdehyde dehydrogenase (NADP(+)) (EC 1.2.1.79). Genes: ZYRO0A04686g (C5DPN0)
  succinate semialdehyde + NAD(+) + H2O = succinate + NADH + 2 H(+) [RHEA:13217]
  succinate semialdehyde + NADP(+) + H2O = succinate + NADPH + 2 H(+) [RHEA:13213]

Pathway: 4-aminobutanoate degradation (amino-acid degradation) in Zygosaccharomyces rouxii.
